Heme biosynthesis in Limnobacter SAORIC-580

Genome GCF_013004065.1 (Betaproteobacteria); 11 of 14 orthologous groups present.

- GlnS, Glutamyl-tRNA synthetase (COG0008; EC 6.1.1.17): HKT17_RS02585 (WP_171097598.1, 307 aa), HKT17_RS02720 (WP_171097643.1, 605 aa), HKT17_RS05510 (WP_171098459.1, 473 aa)
- HemA, Glutamyl-tRNA reductase (COG0373; EC 1.2.1.70): HKT17_RS13425 (WP_105027359.1, 422 aa)
- HemL, Glutamate-1-semialdehyde aminotransferase (COG0001; EC 5.4.3.8): HKT17_RS02820 (WP_171097666.1, 431 aa), HKT17_RS08345 (WP_171099250.1, 557 aa)
- HemB, Delta-aminolevulinic acid dehydratase (porphobilinogen synthase) (COG0113; EC 4.2.1.24): HKT17_RS01960 (WP_171097418.1, 331 aa)
- HemC, Porphobilinogen deaminase (COG0181; EC 2.5.1.61): HKT17_RS08020 (WP_171099161.1, 310 aa)
- HemD, Uroporphyrinogen-III synthase (COG1587; EC 4.2.1.75): HKT17_RS08015 (WP_171099159.1, 657 aa)
- HemE, Uroporphyrinogen-III decarboxylase (COG0407; EC 4.1.1.37): HKT17_RS15295 (WP_105027738.1, 364 aa)
- HemF, Coproporphyrinogen III oxidase, oxygen-dependent (COG0408; EC 1.3.3.3): HKT17_RS02695 (WP_171097636.1, 303 aa)
- HemN, Coproporphyrinogen III oxidase, SAM-dependent (COG0635; EC 1.3.98.3): HKT17_RS05065 (WP_205882506.1, 434 aa)
- HemJ, Protoporphyrinogen oxidase HemJ (COG1981; EC 1.3.99.-): HKT17_RS10995 (WP_171101494.1, 143 aa)
- HemH, Protoheme ferro-lyase (ferrochelatase) (COG0276; EC 4.99.1.1): HKT17_RS09385 (WP_171099600.1, 368 aa)
Not found in this genome: FldA (COG0716), HemY (COG1232), CysG2 (COG1648)
